Histidine Biosynthesis (PW684826)

Organism: [Clostridium] citroniae WAL-17108
Category: Metabolic
Propagated by homology from PW000810

Description:
Histidine biosynthesis starts with a product of PRPP biosynthesis pathway, phosphoribosyl pyrophosphate which interacts with a hydrogen ion through an ATP phosphoribosyltransferase resulting in an pyrophosphate and a phosphoribosyl-ATP. The phosphoribosyl-ATP interacts with water through a phosphoribosyl-AMP cyclohydrolase / phosphoribosyl-ATP pyrophosphatase resulting in the release of pyrophosphate, hydrogen ion and a phosphoribosyl-AMP. The same enzyme proceeds to interact with phosphoribosyl-AMP and water resulting in a 1-(5'-Phosphoribosyl)-5-amino-4-imidazolecarboxamide. The product is then isomerized by a N-(5'-phospho-L-ribosyl-formimino)-5-amino-1-(5'-phosphoribosyl)-4-imidazolecarboxamide isomerase resulting in a PhosphoribosylformiminoAICAR-phosphate, which reacts with L-glutamine through an imidazole glycerol phosphate synthase resulting in a L-glutamic acid, hydrogen ion, 5-aminoimidazole-4-carboxamide and a D-erythro-imidazole-glycerol-phosphate. D-erythro-imidazole-glycerol-phosphate reacts with a imidazoleglycerol-phosphate dehydratase / histidinol-phosphatase, dehydrating the compound and resulting in a imidazole acetol-phosphate. Next, imidazole acetol-phosphate reacts with L-glutamic acid through a histidinol-phosphate aminotransferase, releasing oxoglutaric acid and L-histidinol-phosphate. The latter compound interacts with water and a imidazoleglycerol-phosphate dehydratase / histidinol-phosphatase resulting in L-histidinol and phosphate. L-histidinol interacts with a NAD-driven histidinol dehydrogenase resulting in a Histidinal. Histidinal in turn reacts with water in a NAD driven histidinal dehydrogenase resulting in L-Histidine. L-Histidine then represses ATP phosphoribosyltransferase, regulation its own biosynthesis.

Proteins:
ATP phosphoribosyltransferase; Histidine biosynthesis bifunctional protein hisIE; 1-(5-phosphoribosyl)-5-[(5-phosphoribosylamino)methylideneamino] imidazole-4-carboxamide isomerase; Imidazole glycerol phosphate synthase subunit hisH; Imidazole glycerol phosphate synthase subunit hisF; Imidazoleglycerol-phosphate dehydratase; Histidinol-phosphate aminotransferase; Histidinol dehydrogenase

Genes in the diagram:
hisG, hisI, hisA, hisH, hisF, hisB, hisC, hisD

Compounds and other labels in the diagram:
1-(5'-Phosphoribosyl)-5-amino-4-imidazolecarboxamide; 5-Aminoimidazole-4-carboxamide; D-Erythro-imidazole-glycerol-phosphate; Histidinal; Hydrogen Ion; Imidazole acetol-phosphate; L-Glutamic acid; L-Glutamine; L-Histidine; L-Histidinol; L-histidinol-phosphate; NAD; NADH; NAD  H+; Oxoglutaric acid; Phosphate; Phosphoribosyl-AMP; Phosphoribosyl-ATP; PhosphoribosylformiminoAICAR-phosphate; Phosphoribosyl pyrophosphate; Pyrophosphate; Water

Reactions among these elements:
1. D-Erythro-imidazole-glycerol-phosphate => Water + Imidazole acetol-phosphate; catalyst: imidazole glycerol-phosphate dehydratase
2. Imidazole acetol-phosphate + L-Glutamic acid => Oxoglutaric acid + L-histidinol-phosphate; catalyst:  histidinol-phosphate aminotransferase 	
3. Phosphoribosyl pyrophosphate + Hydrogen Ion => Pyrophosphate + Phosphoribosyl-ATP; catalyst: ATP phosphoribosyltransferase